Phytohormone action > strigolactone > biosynthesis > carotenoid cleavage dioxygenase (CCD8)
Cucumis sativus L., MapMan bin assignment (PLAZA 5.0)

Identifier: 11.9.1.3
Parent bin: Phytohormone action > strigolactone > biosynthesis

Genes assigned to this bin (1):
- CsaV3_2G030870
